# Multi-process regulation > G-protein-dependent signalling > heterotrimeric G-protein complex > canonical component alpha (GPA)

Organism: Actinidia chinensis
Source: MapMan bin assignment (PLAZA 5.0)

Genes assigned to this bin (1):
- Actinidia29352

Identifier: 27.9.2.1
Parent bin: Multi-process regulation > G-protein-dependent signalling > heterotrimeric G-protein complex
